AGORA2 Rhodococcus erythropolis BG43: Methionine and cysteine metabolism
Organism: Rhodococcus erythropolis BG43
19 reactions and 20 genes.

1. Methyltransferase, EC 2.1.1.-
   5 Methyltetrahydropteroyltri L glutamate + S-Adenosyl-L-homocysteine + H+ <=> S-Adenosyl-L-methionine + Tetrahydropteroyltri L glutamate  (cytosol)
   Genes: Rhodococcus_erythropolis_BG43__.RAST.CDS.1601 or Rhodococcus_erythropolis_BG43__.RAST.CDS.4583
   MetaNetX MNXR29256

2. Adenosylhomocysteinase, EC 3.3.1.1
   S-Adenosyl-L-homocysteine + H2O <=> Adenosine + L-homocysteine  (cytosol)
   Genes: Rhodococcus_erythropolis_BG43__.RAST.CDS.2180
   MetaNetX MNXR578

3. O-Acetyl-L-homoserine acetate-lyase, EC 2.5.1.49
   O-Acetyl-L-homoserine + Reduced thioredoxin + thiosulfate(2-) <=> Acetate + H+ + L-homocysteine + Sulfite + Oxidized thioredoxin  (cytosol)
   Genes: Rhodococcus_erythropolis_BG43__.RAST.CDS.1459 or Rhodococcus_erythropolis_BG43__.RAST.CDS.5083 or Rhodococcus_erythropolis_BG43__.RAST.CDS.2036
   MetaNetX MNXR93985

4. cysteine synthase (Thiosulfate), EC 2.5.1.47
   O-Acetyl-L-serine + Reduced thioredoxin + thiosulfate(2-) <=> Acetate + L-cysteine + H+ + Sulfite + Oxidized thioredoxin  (cytosol)
   Genes: Rhodococcus_erythropolis_BG43__.RAST.CDS.1054
   MetaNetX MNXR82091

5. Cysteine Desulfhydrase, EC 4.4.1.1
   L-cysteine + H2O => Hydrogen sulfide + Ammonium + Pyruvate  (cytosol)
   Genes: Rhodococcus_erythropolis_BG43__.RAST.CDS.4127 or Rhodococcus_erythropolis_BG43__.RAST.CDS.2375
   MetaNetX MNXR82085

6. O-acetylhomoserine (thiol)-lyase, EC 2.5.1.49
   O-Acetyl-L-homoserine + Hydrogen sulfide => Acetate + H+ + L-homocysteine  (cytosol)
   Genes: Rhodococcus_erythropolis_BG43__.RAST.CDS.5083 or Rhodococcus_erythropolis_BG43__.RAST.CDS.1459 or Rhodococcus_erythropolis_BG43__.RAST.CDS.2036
   MetaNetX MNXR30666

7. Cystathionine Beta-Synthase, EC 4.2.1.22
   L-homocysteine + L-serine => L-cystathionine + H2O  (cytosol)
   Genes: Rhodococcus_erythropolis_BG43__.RAST.CDS.4128
   Rhea 10115; KEGG R01290; MetaNetX MNXR97019

8. Cystathionine G-Lyase, EC 4.4.1.1
   L-cystathionine + H2O => 2-Oxobutanoate + L-cysteine + Ammonium  (cytosol)
   Genes: Rhodococcus_erythropolis_BG43__.RAST.CDS.2375 or Rhodococcus_erythropolis_BG43__.RAST.CDS.4127
   Rhea 14008; KEGG R01001; MetaNetX MNXR97012

9. 5-MethyltetrahydrofolateL-homocysteine S-methyltransferase, EC 2.1.1.13
   5-Methyltetrahydrofolate + L-homocysteine <=> H+ + L-methionine + 5,6,7,8-Tetrahydrofolate  (cytosol)
   Genes: Rhodococcus_erythropolis_BG43__.RAST.CDS.3060 or Rhodococcus_erythropolis_BG43__.RAST.CDS.6506
   MetaNetX MNXR3495

10. Methionine Adenosyltransferase, EC 2.5.1.6
   ATP + H2O + L-methionine => S-Adenosyl-L-methionine + phosphate + Diphosphate  (cytosol)
   Genes: Rhodococcus_erythropolis_BG43__.RAST.CDS.2877
   Rhea 21083; KEGG R00177; MetaNetX MNXR101407

11. L-methionine-S-oxide reductase, reversible, EC 1.8.4.13, 1.8.4.14
   L-Methionine Sulfoxide + Reduced thioredoxin <=> H2O + L-methionine + Oxidized thioredoxin  (cytosol)
   Genes: Rhodococcus_erythropolis_BG43__.RAST.CDS.169
   MetaNetX MNXR83306

12. 5 methyltetrahydropteroyltriglutamate homocysteine S methyltransferase, EC 2.1.1.14
   5 Methyltetrahydropteroyltri L glutamate + L-homocysteine => L-methionine + Tetrahydropteroyltri L glutamate  (cytosol)
   Genes: Rhodococcus_erythropolis_BG43__.RAST.CDS.1601 or Rhodococcus_erythropolis_BG43__.RAST.CDS.4583
   MetaNetX MNXR7613

13. cysteine synthase, EC 2.5.1.47
   O-Acetyl-L-serine + Hydrogen sulfide => Acetate + L-cysteine + H+  (cytosol)
   Genes: Rhodococcus_erythropolis_BG43__.RAST.CDS.1054 or Rhodococcus_erythropolis_BG43__.RAST.CDS.1706
   MetaNetX MNXR30965

14. O-succinylhomoserine lyase (H2S), irreversible, EC 4.2.99.9
   Hydrogen sulfide + O-Succinyl-L-homoserine => H+ + L-homocysteine + Succinate  (cytosol)
   Genes: Rhodococcus_erythropolis_BG43__.RAST.CDS.2036 or Rhodococcus_erythropolis_BG43__.RAST.CDS.5083 or Rhodococcus_erythropolis_BG43__.RAST.CDS.1459
   MetaNetX MNXR32404

15. S-adenosylhomocysteine nucleosidase reversible, EC 3.2.2.9
   S-Adenosyl-L-homocysteine + H2O <=> Adenine + S-Ribosyl-L-homocysteine  (cytosol)
   Genes: Rhodococcus_erythropolis_BG43__.RAST.CDS.2304 and Rhodococcus_erythropolis_BG43__.RAST.CDS.2304
   MetaNetX MNXR579

16. homoserine O-trans-acetylase, EC 2.3.1.31
   Acetyl-CoA + L-homoserine <=> O-Acetyl-L-homoserine + CoA  (cytosol)
   Genes: Rhodococcus_erythropolis_BG43__.RAST.CDS.2035
   MetaNetX MNXR3046

17. RE3009C
   Phosphoadenosine phosphosulfate + Reduced thioredoxin => 2 H+ + adenosine 3,5-bismonophosphate(4-) + Sulfite + Oxidized thioredoxin  (cytosol)
   Genes: Rhodococcus_erythropolis_BG43__.RAST.CDS.3586 and Rhodococcus_erythropolis_BG43__.RAST.CDS.3586
   MetaNetX MNXR83571

18. Serine acetyltransferase (EC 2.3.1.30)
   Acetyl-CoA + L-serine => O-Acetyl-L-serine + CoA  (cytosol)
   Genes: Rhodococcus_erythropolis_BG43__.RAST.CDS.1055
   MetaNetX MNXR4808

19. L-Serine Ammonia-Lyase Ec:4.3.1.17
   L-serine => Ammonium + Pyruvate  (cytosol)
   Genes: Rhodococcus_erythropolis_BG43__.RAST.CDS.2464 and Rhodococcus_erythropolis_BG43__.RAST.CDS.2464
   MetaNetX MNXR84190

Genes: Rhodococcus_erythropolis_BG43__.RAST.CDS.1601, Rhodococcus_erythropolis_BG43__.RAST.CDS.4583, Rhodococcus_erythropolis_BG43__.RAST.CDS.2180, Rhodococcus_erythropolis_BG43__.RAST.CDS.2304, Rhodococcus_erythropolis_BG43__.RAST.CDS.5083, Rhodococcus_erythropolis_BG43__.RAST.CDS.1459, Rhodococcus_erythropolis_BG43__.RAST.CDS.2036, Rhodococcus_erythropolis_BG43__.RAST.CDS.4127, Rhodococcus_erythropolis_BG43__.RAST.CDS.2375, Rhodococcus_erythropolis_BG43__.RAST.CDS.1054, Rhodococcus_erythropolis_BG43__.RAST.CDS.1706, Rhodococcus_erythropolis_BG43__.RAST.CDS.4128, Rhodococcus_erythropolis_BG43__.RAST.CDS.2035, Rhodococcus_erythropolis_BG43__.RAST.CDS.2877, Rhodococcus_erythropolis_BG43__.RAST.CDS.169, Rhodococcus_erythropolis_BG43__.RAST.CDS.3060, Rhodococcus_erythropolis_BG43__.RAST.CDS.6506, Rhodococcus_erythropolis_BG43__.RAST.CDS.3586, Rhodococcus_erythropolis_BG43__.RAST.CDS.1055, Rhodococcus_erythropolis_BG43__.RAST.CDS.2464